Membrane bioenergetics in Bacillus oceanisediminis 2691
Subsystem of EMBL GEMs Bacillus oceanisediminis 2691, a genome-scale metabolic model of Bacillus oceanisediminis 2691. It holds 4 reactions and 9 genes.
The model file names no subsystems; reactions are grouped by the subsystem or pathway that their identifiers have in BiGG, VMH, KEGG or MetaCyc, so a group may be only a fragment of its pathway.

- FMN + H+ + NADPH → NADP+ + Flavin mononucleotide reduced in the cytosol. FMN reductase  NADPH dependent, encoded by WP_019381360.1.
- 2 H+ [cytosol] + 0.5 O2 [cytosol] + Menaquinol 7 [cytosol] → H2O [cytosol] + 2 H+ [extracellular space] + Menaquinone 7 [cytosol]. Menaquinol oxidase  71 protons, encoded by WP_019382997.1 and WP_019382998.1.
- H+ + NADH + Menaquinone 7 → NAD+ + Menaquinol 7 in the cytosol. NADH dehydrogenase  Menaquinone 7  no proton, encoded by WP_009331685.1 or WP_009331691.1.
- 4 H+ [cytosol] + 0.5 O2 [cytosol] + Menaquinol 7 [cytosol] → H2O [cytosol] + 4 H+ [extracellular space] + Menaquinone 7 [cytosol]. Menauinol oxidase  72 protons, encoded by WP_009334519.1 and WP_009334520.1 and WP_019379818.1 and WP_019379819.1.

Genes: WP_019382997.1, WP_019382998.1, WP_009334519.1, WP_009334520.1, WP_019379818.1, WP_019379819.1, WP_019381360.1, WP_009331685.1, WP_009331691.1